A KEGG organism pathway
Organism: Agrobacterium fabrum (Prokaryotes > Bacteria > Alphaproteobacteria > Agrobacterium)
Genes are placed on KEGG's reference pathway by orthology. The organism may not use every step.

## Reaction sequence 1
Step 1: L-Glutamate => gamma-L-Glutamyl-L-cysteine. ATP + L-Glutamate + L-Cysteine <=> ADP + Orthophosphate + gamma-L-Glutamyl-L-cysteine (R00894, EC 6.3.2.2). Catalysed by glutamate---cysteine ligase: gsh1 (Atu0656).
Step 2: gamma-L-Glutamyl-L-cysteine => Glutathione. ATP + gamma-L-Glutamyl-L-cysteine + Glycine <=> ADP + Orthophosphate + Glutathione (R00497, EC 6.3.2.3). Catalysed by glutathione synthase: gshB (Atu0310).

## Further reactions
- 5-Oxoproline => L-Glutamate. ATP + 5-Oxoproline + 2 H2O <=> ADP + Orthophosphate + L-Glutamate (R00251, EC 3.5.2.9). Catalysed by 5-oxoprolinase (ATP-hydrolysing) subunit A: Atu3910, Atu4277.
- NADPH + Glutathione disulfide => NADP+ + Glutathione. 2 Glutathione + NADP+ <=> Glutathione disulfide + NADPH + H+ (R00115, EC 1.8.1.7). Catalysed by glutathione reductase (NADPH): gor (Atu1611).
- Glutathione => Cys-Gly + L-Glutamate. Glutathione + H2O <=> Cys-Gly + L-Glutamate (R00494, EC 3.4.19.13). Catalysed by gamma-glutamyltranspeptidase / glutathione hydrolase: ggt (Atu4722), ggt (Atu5507).
- Cys-Gly => Glycine + L-Cysteine. Cys-Gly + H2O <=> L-Cysteine + Glycine (R00899, EC 3.4.11.1, 3.4.11.2). Catalysed by leucyl aminopeptidase: pepA (Atu1110), Atu0214; aminopeptidase N: pepN (Atu0984).
- Glutathione + L-Amino acid => (5-L-Glutamyl)-L-amino acid + Cys-Gly. Glutathione + L-Amino acid <=> Cys-Gly + (5-L-Glutamyl)-L-amino acid (R01262, EC 2.3.2.2). Catalysed by gamma-glutamyltranspeptidase / glutathione hydrolase: ggt.
- RX + Glutathione => R-S-Glutathione. RX + Glutathione <=> Halide + R-S-Glutathione (R03522, EC 2.5.1.18). Catalysed by glutathione S-transferase: gst (Atu0835), gst (Atu0836), Atu0293, attY (Atu5150), Atu5272, Atu3701, gst (Atu1871), Atu1394.
- R-S-Glutathione => R-S-Cysteinylglycine + L-Glutamate. R-S-Glutathione + H2O <=> R-S-Cysteinylglycine + L-Glutamate (R03916, EC 2.3.2.2). Catalysed by gamma-glutamyltranspeptidase / glutathione hydrolase: ggt.
- R-S-Cysteinylglycine => S-Substituted L-cysteine + Glycine. R-S-Cysteinylglycine + H2O <=> S-Substituted L-cysteine + Glycine (R04951, EC 3.4.11.1, 3.4.11.2). Catalysed by leucyl aminopeptidase: pepA, Atu0214; aminopeptidase N: pepN.
- Glutathione <=> Cys-Gly + 5-Oxoproline (R11861, EC 4.3.2.7). Catalysed by glutathione-specific gamma-glutamylcyclotransferase: Atu3610.
- Glutathione => Glutathione disulfide. 2 Glutathione + ROOH <=> Glutathione disulfide + H2O + ROH (R12578, EC 1.11.1.27). Catalysed by glutaredoxin/glutathione-dependent peroxiredoxin: Atu0779.
- NADP+ => NADPH. Isocitrate + NADP+ <=> 2-Oxoglutarate + CO2 + NADPH + H+ (R00267, EC 1.1.1.42). Catalysed by isocitrate dehydrogenase: icdA (Atu1870).
- NADP+ => NADPH. 6-Phospho-D-gluconate + NADP+ <=> D-Ribulose 5-phosphate + CO2 + NADPH + H+ (R01528, EC 1.1.1.44). Catalysed by 6-phosphogluconate dehydrogenase: gntZ (Atu1526), Atu4834.
- NADP+ => NADPH. beta-D-Glucose 6-phosphate + NADP+ <=> D-Glucono-1,5-lactone 6-phosphate + NADPH + H+ (R02736, EC 1.1.1.363, 1.1.1.49). Catalysed by glucose-6-phosphate 1-dehydrogenase: zwf (Atu0600), Atu4835.
- L-Ornithine => Putrescine. L-Ornithine <=> Putrescine + CO2 (R00670, EC 4.1.1.17). Catalysed by ornithine decarboxylase: speF (Atu3196).

## Compounds on the reference map, across all species
NADPH; NADP+; Acetyl-CoA; L-Glutamate; Glycine; Glutathione; Ascorbate; L-Ornithine; L-Cysteine; Glutathione disulfide; Putrescine; L-Amino acid; Spermidine; gamma-L-Glutamyl-L-cysteine; Spermine; RX; Cys-Gly; Cadaverine; 5-Oxoproline; Trypanothione; R-S-Glutathione; Trypanothione disulfide; Bis-gamma-glutamylcystine; (5-L-Glutamyl)-L-amino acid; Dehydroascorbate; S-Substituted L-cysteine; S-Substituted N-acetyl-L-cysteine; R-S-Cysteinylglycine; Glutathionylspermidine; Glutathionylspermine; Bis(glutathionyl)spermine; Bis(glutathionyl)spermine disulfide; Aminopropylcadaverine; Glutathionylaminopropylcadaverine; Homotrypanothione; Homotrypanothione disulfide; Tryparedoxin; Tryparedoxin disulfide

The pathway described above: Glutathione metabolism - Agrobacterium fabrum
KEGG pathway atu00480
Class: Metabolism > Metabolism of other amino acids

## Modules complete in this genome
- Glutathione biosynthesis, glutamate => glutathione (M00118)
